UDP-L-arabinose biosynthesis and transport

Organism: Digitaria exilis
Source: Plant Reactome R-DEX-1119574; GO: UDP-L-arabinose biosynthetic process (GO:0033358)

Inferred computationally, by protein orthology, from the curated rice pathway; names of forms and residue numbers follow that pathway's proteins.

Parent pathway: Carbohydrate metabolism

Steps, following the curated links (steps without a link are placed after those that make their inputs):

Reaction 1: UDP-glucose + 2 NAD+ + H2O -->UDP-glucuronate + 2 NADH + 2 H+
UDP-Glc + 2 NAD+ + H2O => UDP-GlcA + 2 H+ + 2 NADH
Location: cytosol
Enzyme or catalyst: UGD, UDP-glucose 6-dehydrogenase activity (EC 1.1.1.22)
Where:
  UDP-Glc = UDP-alpha-D-glucose(2-)
  UDP-GlcA = UDP-alpha-D-glucuronate(3-)
  UGD = any of Homologues of UGD2, Homologues of UDP-glucose 6-dehydrogenase (LOC_OS12G25690.1)
  Homologues of UGD2 = any of DexiUA01G0003860, Dexi9B01G0011780
  Homologues of UDP-glucose 6-dehydrogenase (LOC_OS12G25690.1) = any of Dexi9A01G0008140, Dexi9B01G0007700

Reaction 2: Transport of UDP-glucuronate from cyt to golgi lumen
UDP-GlcA [cytosol] => UDP-GlcA [Golgi lumen]
Enzyme or catalyst: Homologues of UUAT1 [Golgi membrane], UDP-glucuronate transmembrane transporter activity
Where:
  Homologues of UUAT1 = any of Dexi3B01G0009720, Dexi3A01G0009610

Reaction 3: UDP-D-glucuronate + H+ -->UDP-D-xylose + CO2
H+ + UDP-GlcA => UDP-Xyl + CO2
Location: Golgi lumen
Enzyme or catalyst: Homologues of UXS, UDP-D-apiose synthase activity
Where:
  UDP-Xyl = UDP-alpha-D-xylose(2-)
  Homologues of UXS = any of Dexi5A01G0040110, Dexi5B01G0039790

Reaction 4: L-arabinose-->beta-L-arabinose 1-phosphate
L-arabinose + ATP => beta-L-arabinose 1-phosphate + ADP
Location: cytosol
Enzyme or catalyst: Homologues of L-arabinokinase-2, L-arabinokinase activity (EC 2.7.1.46)
Where:
  L-arabinose = L-arabinopyranose
  Homologues of L-arabinokinase-2 = any of Dexi9A01G0025750, Dexi9A01G0026000, Dexi4A01G0022670, Dexi4B01G0022130, Dexi9A01G0025660
Followed by: step 5

Reaction 5: beta-L-arabinose 1-phosphate+UTP->UDP-L-arabinose+diphosphate
UTP + beta-L-arabinose 1-phosphate + H+ => PPi + UDP-beta-L-arabinopyranose
Location: cytosol
Enzyme or catalyst: Dexi4A01G0022570, L-arabinokinase activity (EC 2.7.1.46)

Reaction 6: UDP-arabinofuranose->UDP-L-arabinose
UDP-beta-L-arabinofuranose => UDP-beta-L-arabinopyranose
Location: cytosol
Enzyme or catalyst: UAM [Golgi membrane], UDP-arabinopyranose mutase activity (EC 5.4.99.30)
Where:
  UAM = complex of Homologues of UAM1/RGP1, Homologues of UAM2/RGP2, Homologues of UAM3/RGP3
  Homologues of UAM1/RGP1 = any of Dexi9B01G0011510, Dexi9A01G0016730
  Homologues of UAM2/RGP2 = any of Dexi7A01G0021750, Dexi7B01G0022400
  Homologues of UAM3/RGP3 = any of Dexi2A01G0032690, Dexi2B01G0031480

Reaction 7: UDP-L-arabinopyranose->UDP-Xyl
UDP-beta-L-arabinopyranose => UDP-Xyl
Location: Golgi lumen
Enzyme or catalyst: UEL [Golgi membrane], UDP-arabinose 4-epimerase activity (EC 5.1.3.5)
Where:
  UEL = any of Homologues of UEL-1, Dexi7B01G0019790, Homologues of UEL-3
  Homologues of UEL-1 = any of Dexi2A01G0002690, DexiUA01G0018260, Dexi2B01G0002510
  Homologues of UEL-3 = any of Dexi9B01G0037070, Dexi9A01G0038140

Reaction 8: UDP-Xyl->UDP-L-arabinopyranose
UDP-Xyl => UDP-beta-L-arabinopyranose
Location: Golgi lumen

Reaction 9: UDP-L-arabinose--->UDP-arabinofuranose
UDP-beta-L-arabinopyranose => UDP-beta-L-arabinofuranose
Location: cytosol

Reaction 10: transport of UDP-AraF from cyt to Golgi
UDP-beta-L-arabinofuranose [cytosol] => UDP-beta-L-arabinofuranose [Golgi lumen]
Enzyme or catalyst: Homologues of UAfT-3 [Golgi membrane], arabinose transmembrane transporter activity
Where:
  Homologues of UAfT-3 = any of Dexi3A01G0002200, Dexi3B01G0002220

Genes (28): Dexi2A01G0002690, Dexi2A01G0032690, Dexi2B01G0002510, Dexi2B01G0031480, Dexi3A01G0002200, Dexi3A01G0009610, Dexi3B01G0002220, Dexi3B01G0009720, Dexi4A01G0022570, Dexi4A01G0022670, Dexi4B01G0022130, Dexi5A01G0040110, Dexi5B01G0039790, Dexi7A01G0021750, Dexi7B01G0019790, Dexi7B01G0022400, Dexi9A01G0008140, Dexi9A01G0016730, Dexi9A01G0025660, Dexi9A01G0025750, Dexi9A01G0026000, Dexi9A01G0038140, Dexi9B01G0007700, Dexi9B01G0011510, Dexi9B01G0011780, Dexi9B01G0037070, DexiUA01G0003860, DexiUA01G0018260